Pathway: Valine, leucine and isoleucine biosynthesis - Polycladomyces abyssicola
KEGG pathway pabs00290
Organism: Polycladomyces abyssicola (Prokaryotes > Bacteria > Bacilli > Polycladomyces)
Derived from the reference map by orthology, which does not show that the pathway is active here.
Class: Metabolism > Amino acid metabolism

Valine/isoleucine biosynthesis, pyruvate => valine / 2-oxobutanoate => isoleucine (module M00019, complete in this genome)
(1) Pyruvate => (S)-2-Acetolactate. (S)-2-Acetolactate + CO2 <=> 2 Pyruvate (R00226, EC 2.2.1.6). Catalysed by acetolactate synthase I/II/III large subunit: ilvB (JIR001_09020); acetolactate synthase I/III small subunit: ilvH (JIR001_09030).
(2) (S)-2-Acetolactate <=> 3-Hydroxy-3-methyl-2-oxobutanoic acid (R05071, EC 1.1.1.86). Catalysed by ketol-acid reductoisomerase: ilvC (JIR001_09040).
(3) 3-Hydroxy-3-methyl-2-oxobutanoic acid <=> (R)-2,3-Dihydroxy-3-methylbutanoate. (R)-2,3-Dihydroxy-3-methylbutanoate + NADP+ <=> 3-Hydroxy-3-methyl-2-oxobutanoic acid + NADPH + H+ (R04440, EC 1.1.1.86). Catalysed by ketol-acid reductoisomerase: ilvC.
* Alternative to steps 2-3: (S)-2-Acetolactate => (R)-2,3-Dihydroxy-3-methylbutanoate. (R)-2,3-Dihydroxy-3-methylbutanoate + NADP+ <=> (S)-2-Acetolactate + NADPH + H+ (R04439, EC 1.1.1.86). Catalysed by ketol-acid reductoisomerase: ilvC.
(4) (R)-2,3-Dihydroxy-3-methylbutanoate => 3-Methyl-2-oxobutanoic acid. (R)-2,3-Dihydroxy-3-methylbutanoate <=> 3-Methyl-2-oxobutanoic acid + H2O (R04441, EC 4.2.1.9). Catalysed by dihydroxy-acid dehydratase: ilvD_2 (JIR001_13530), ilvD_1 (JIR001_09010).
(5) 3-Methyl-2-oxobutanoic acid => L-Valine. L-Valine + 2-Oxoglutarate <=> 3-Methyl-2-oxobutanoic acid + L-Glutamate (R01214, EC 2.6.1.42). Catalysed by branched-chain amino acid aminotransferase: ilvE (JIR001_10660).
(6) New starting compound: 2-Oxobutanoate => (S)-2-Aceto-2-hydroxybutanoate. Pyruvate + 2-Oxobutanoate <=> (S)-2-Aceto-2-hydroxybutanoate + CO2 (R08648, EC 2.2.1.6). Catalysed by acetolactate synthase I/II/III large subunit: ilvB; acetolactate synthase I/III small subunit: ilvH.
(7) (S)-2-Aceto-2-hydroxybutanoate <=> (R)-3-Hydroxy-3-methyl-2-oxopentanoate (R05069, EC 1.1.1.86). Catalysed by ketol-acid reductoisomerase: ilvC.
(8) (R)-3-Hydroxy-3-methyl-2-oxopentanoate <=> (R)-2,3-Dihydroxy-3-methylpentanoate. (R)-2,3-Dihydroxy-3-methylpentanoate + NADP+ <=> (R)-3-Hydroxy-3-methyl-2-oxopentanoate + NADPH + H+ (R05068, EC 1.1.1.86). Catalysed by ketol-acid reductoisomerase: ilvC.
(9) (R)-2,3-Dihydroxy-3-methylpentanoate => (S)-3-Methyl-2-oxopentanoic acid. (R)-2,3-Dihydroxy-3-methylpentanoate <=> (S)-3-Methyl-2-oxopentanoic acid + H2O (R05070, EC 4.2.1.9). Catalysed by dihydroxy-acid dehydratase: ilvD_2, ilvD_1.
(10) (S)-3-Methyl-2-oxopentanoic acid => L-Isoleucine. L-Isoleucine + 2-Oxoglutarate <=> (S)-3-Methyl-2-oxopentanoic acid + L-Glutamate (R02199, EC 2.6.1.42). Catalysed by branched-chain amino acid aminotransferase: ilvE.

Leucine biosynthesis, 2-oxoisovalerate => 2-oxoisocaproate (module M00432, complete in this genome)
(1) 3-Methyl-2-oxobutanoic acid + Acetyl-CoA => alpha-Isopropylmalate. alpha-Isopropylmalate + CoA <=> Acetyl-CoA + 3-Methyl-2-oxobutanoic acid + H2O (R01213, EC 2.3.3.13). Catalysed by 2-isopropylmalate synthase: leuA (JIR001_09050).
(2) alpha-Isopropylmalate <=> (2R,3S)-3-Isopropylmalate. alpha-Isopropylmalate <=> 2-Isopropylmaleate + H2O (R03968, EC 4.2.1.33). Catalysed by 3-isopropylmalate/(R)-2-methylmalate dehydratase large subunit: leuC (JIR001_25500); 3-isopropylmalate/(R)-2-methylmalate dehydratase small subunit: leuD (JIR001_25510). Then: (2R,3S)-3-Isopropylmalate <=> 2-Isopropylmaleate + H2O (R04001, EC 4.2.1.33). Catalysed by 3-isopropylmalate/(R)-2-methylmalate dehydratase large subunit: leuC; 3-isopropylmalate/(R)-2-methylmalate dehydratase small subunit: leuD.
(3) (2R,3S)-3-Isopropylmalate => 4-Methyl-2-oxopentanoate. (2R,3S)-3-Isopropylmalate + NAD+ <=> (2S)-2-Isopropyl-3-oxosuccinate + NADH + H+ (R04426, EC 1.1.1.85). Catalysed by 3-isopropylmalate dehydrogenase: leuB (JIR001_09060). Then: 4-Methyl-2-oxopentanoate + CO2 <=> (2S)-2-Isopropyl-3-oxosuccinate (R01652). Non-enzymatic.

Isoleucine biosynthesis, pyruvate => 2-oxobutanoate (module M00535, partly present)
(1) Pyruvate => (R)-2-Methylmalate. Reaction R07399. No gene is listed for this step.
(2) (R)-2-Methylmalate => 2-Methylmaleate. (R)-2-Methylmalate <=> 2-Methylmaleate + H2O (R03896, EC 4.2.1.35). Catalysed by 3-isopropylmalate/(R)-2-methylmalate dehydratase large subunit: leuC; 3-isopropylmalate/(R)-2-methylmalate dehydratase small subunit: leuD.
(3) 2-Methylmaleate => D-erythro-3-Methylmalate. 2-Methylmaleate + H2O <=> D-erythro-3-Methylmalate (R03898, EC 4.2.1.35). Catalysed by 3-isopropylmalate/(R)-2-methylmalate dehydratase large subunit: leuC; 3-isopropylmalate/(R)-2-methylmalate dehydratase small subunit: leuD.
(4) D-erythro-3-Methylmalate => 2-Oxobutanoate. 2-Oxobutanoate + CO2 + NADH + H+ <=> D-erythro-3-Methylmalate + NAD+ (R00994, EC 1.1.1.85). Catalysed by 3-isopropylmalate dehydrogenase: leuB.

Further reactions
* L-Threonine => 2-Oxobutanoate. L-Threonine <=> 2-Oxobutanoate + Ammonia (R00996, EC 4.3.1.19). Catalysed by threonine dehydratase: JIR001_06110, JIR001_10890.
* 3-Methyl-2-oxobutanoic acid => L-Valine. L-Valine + H2O + NAD+ <=> 3-Methyl-2-oxobutanoic acid + Ammonia + NADH + H+ (R01434, EC 1.4.1.9). Catalysed by leucine dehydrogenase: yqiT (JIR001_14020).
* (S)-3-Methyl-2-oxopentanoic acid => L-Isoleucine. L-Isoleucine + NAD+ + H2O <=> (S)-3-Methyl-2-oxopentanoic acid + Ammonia + NADH + H+ (R02196, EC 1.4.1.9). Catalysed by leucine dehydrogenase: yqiT.
* L-Leucine <=> 4-Methyl-2-oxopentanoate. L-Leucine + H2O + NAD+ <=> 4-Methyl-2-oxopentanoate + Ammonia + NADH + H+ (R01088, EC 1.4.1.9). Catalysed by leucine dehydrogenase: yqiT.
* L-Leucine <=> 4-Methyl-2-oxopentanoate. L-Leucine + 2-Oxoglutarate <=> 4-Methyl-2-oxopentanoate + L-Glutamate (R01090, EC 2.6.1.42). Catalysed by branched-chain amino acid aminotransferase: ilvE.

Modules complete in this genome
* Valine/isoleucine biosynthesis, pyruvate => valine / 2-oxobutanoate => isoleucine (M00019)
* Isoleucine biosynthesis, threonine => 2-oxobutanoate => isoleucine (M00570)
* Leucine biosynthesis, 2-oxoisovalerate => 2-oxoisocaproate (M00432)
